Gut microbiome atlas model msp_0870: Pentose phosphate pathway
Organism: unclassified Barnesiellaceae (metagenomic species pangenome msp_0870)
13 reactions.
The model file names no subsystems; reactions are grouped by the subsystem or pathway that their identifiers have in BiGG, VMH, KEGG or MetaCyc, so a group may be only a fragment of its pathway.

1. ATP:D-ribose 5-phosphotransferase, EC 2.7.1.15
   ATP + D-Ribose => ADP + ribose-5-phosphate  (cytosol)

2. ATP:D-ribose-5-phosphate pyrophosphotransferase, EC 2.7.6.1
   ATP + ribose-5-phosphate => AMP + PRPP  (cytosol)

3. D-Ribose-5-phosphate ketol-isomerase, EC 5.3.1.6
   ribose-5-phosphate <=> D-Ribulose5-phosphate  (cytosol)

4. D-Ribulose-5-phosphate 3-epimerase, EC 5.1.3.1
   D-Ribulose5-phosphate <=> D-Xylulose5-phosphate  (cytosol)

5. D-Ribose 1,5-phosphomutase, EC 5.4.2.2, 5.4.2.7
   Ribose 1-phosphate <=> ribose-5-phosphate  (cytosol)

6. 2-Deoxy-D-ribose-5-phosphate acetaldehyde-lyase, EC 4.1.2.4
   deoxyribose-5-phosphate <=> Acetaldehyde + Glyceraldehyde3-phosphate  (cytosol)

7. Sedoheptulose-7-phosphate:D-glyceraldehyde-3-phosphate, EC 2.2.1.1
   Glyceraldehyde3-phosphate + Sedoheptulose7-phosphate => ribose-5-phosphate + D-Xylulose5-phosphate  (cytosol)

8. 2-dehydro-3-deoxy-D-gluconate-6-phosphate, EC 4.1.2.14
   2-Keto-3-deoxy-6-phosphogluconate <=> Pyruvate + Glyceraldehyde3-phosphate  (cytosol)

9. ATP:2-dehydro-3-deoxy-D-gluconate 6-phosphotransferase, EC 2.7.1.45
   ATP + 2-keto-3-deoxygluconate => ADP + 2-Keto-3-deoxy-6-phosphogluconate  (cytosol)

10. ATP:D-Gluconate 6-phosphotransferase, EC 2.7.1.12
   ATP + GLCN => ADP + 6-Phospho-D-gluconate  (cytosol)

11. 6-Phospho-D-glucono-1,5-lactone lactonohydrolase, EC 3.1.1.31
   H2O + 6-phospho-D-glucono-1-5-lactone => H+ + 6-Phospho-D-gluconate  (cytosol)

12. Deoxyribokinase, EC 2.7.1.15
   ADP + deoxyribose-5-phosphate <=> ATP + Thyminose  (cytosol)

13. glycerate kinase, EC 2.7.1.31
   ATP + Glycerate => ADP + 2-Phospho-D-glycerate  (cytosol)